Pathway: Porphyrin metabolism - Sphaerodactylus townsendi (Townsend's least gecko)
KEGG pathway stow00860
Organism: Sphaerodactylus townsendi (Townsend's least gecko) (Eukaryotes > Animals > Reptiles > Squamata)
The steps and any description are KEGG's general ones. This genome's genes are matched to them by orthology.
Class: Metabolism > Metabolism of cofactors and vitamins

## Heme biosynthesis, animals and fungi, glycine => heme (module M00868, complete in this genome)
1. Glycine => 5-Aminolevulinate. Succinyl-CoA + Glycine <=> 5-Aminolevulinate + CoA + CO2 (R00830, EC 2.3.1.37). Catalysed by 5-aminolevulinate synthase: ALAS1 (125429411).
2. 5-Aminolevulinate => Porphobilinogen. 2 5-Aminolevulinate <=> Porphobilinogen + 2 H2O (R00036, EC 4.2.1.24). Catalysed by porphobilinogen synthase: ALAD (125442241).
3. Porphobilinogen => Hydroxymethylbilane. 4 Porphobilinogen + H2O <=> Hydroxymethylbilane + 4 Ammonia (R00084, EC 2.5.1.61). Catalysed by hydroxymethylbilane synthase: HMBS (125441636).
4. Hydroxymethylbilane => Uroporphyrinogen III. Hydroxymethylbilane <=> Uroporphyrinogen III + H2O (R03165, EC 4.2.1.75). Catalysed by uroporphyrinogen-III synthase: UROS (125438088).
5. Uroporphyrinogen III => Coproporphyrinogen III. Uroporphyrinogen III <=> Coproporphyrinogen III + 4 CO2 (R03197, EC 4.1.1.37). Catalysed by uroporphyrinogen decarboxylase: UROD (125432904).
6. Coproporphyrinogen III => Protoporphyrinogen IX. Coproporphyrinogen III + Oxygen <=> Protoporphyrinogen IX + 2 CO2 + 2 H2O (R03220, EC 1.3.3.3). Catalysed by coproporphyrinogen III oxidase: CPOX (125431477).
7. Protoporphyrinogen IX => Protoporphyrin. Protoporphyrinogen IX + 3 Oxygen <=> Protoporphyrin + 3 Hydrogen peroxide (R03222, EC 1.3.3.4). Catalysed by protoporphyrinogen/coproporphyrinogen III oxidase: PPOX (125441663).
8. Protoporphyrin => Heme. Protoporphyrin + Fe2+ <=> Heme + 2 H+ (R00310, EC 4.98.1.1). Catalysed by protoporphyrin/coproporphyrin ferrochelatase: FECH (125436214).

## Heme biosynthesis, bacteria, glutamyl-tRNA => coproporphyrin III => heme (module M00926, partly present)
1. L-Glutamyl-tRNA(Glu) => (S)-4-Amino-5-oxopentanoate. Reaction R04109. No gene is listed for this step.
2. (S)-4-Amino-5-oxopentanoate => 5-Aminolevulinate. Reaction R02272. No gene is listed for this step.
3. 5-Aminolevulinate => Porphobilinogen. Reaction R00036 (ALAD), as in step 2 of module M00868.
4. Porphobilinogen => Hydroxymethylbilane. Reaction R00084 (HMBS), as in step 3 of module M00868.
5. Hydroxymethylbilane => Uroporphyrinogen III. Reaction R03165 (UROS), as in step 4 of module M00868.
6. Uroporphyrinogen III => Coproporphyrinogen III. Reaction R03197 (UROD), as in step 5 of module M00868.
7. Coproporphyrinogen III => Coproporphyrin III. Coproporphyrinogen III + 3 Oxygen <=> Coproporphyrin III + 3 Hydrogen peroxide (R04178, EC 1.3.3.15). Catalysed by protoporphyrinogen/coproporphyrinogen III oxidase: PPOX.
8. Coproporphyrin III => Fe-coproporphyrin III. Fe-coproporphyrin III + 2 H+ <=> Coproporphyrin III + Fe2+ (R11329, EC 4.99.1.9). Catalysed by protoporphyrin/coproporphyrin ferrochelatase: FECH.
9. Fe-coproporphyrin III => Heme. Reaction R11522. No gene is listed for this step.

## Further reactions
L-Glutamate => L-Glutamyl-tRNA(Glu). tRNA(Glu) + L-Glutamate + ATP <=> L-Glutamyl-tRNA(Glu) + Diphosphate + AMP (R05578, EC 6.1.1.17). Catalysed by glutamyl-tRNA synthetase: EARS2 (125430613); bifunctional glutamyl/prolyl-tRNA synthetase: EPRS1 (125432831).
Cob(II)yrinate a,c diamide => Adenosyl cobyrinate a,c diamide. 2 ATP + 2 Cob(II)yrinate a,c diamide + [Reduced NADPH---hemoprotein reductase] <=> 2 Triphosphate + 2 Adenosyl cobyrinate a,c diamide + [Oxidized NADPH---hemoprotein reductase] (R12184, EC 2.5.1.17). Catalysed by cob(I)alamin adenosyltransferase: MMAB (125442696).
Cob(I)yrinate a,c diamide => Adenosyl cobyrinate a,c diamide. Cob(I)yrinate a,c diamide + ATP <=> Adenosyl cobyrinate a,c diamide + Triphosphate (R05220, EC 2.5.1.17). Catalysed by cob(I)alamin adenosyltransferase: MMAB.
Uroporphyrinogen I => Coproporphyrinogen I. Uroporphyrinogen I <=> Coproporphyrinogen I + 4 CO2 (R04972, EC 4.1.1.37). Catalysed by uroporphyrinogen decarboxylase: UROD.
Heme <=> Biliverdin + Fe2+. Heme + 3 [Reduced NADPH---hemoprotein reductase] + 3 Oxygen <=> Biliverdin + CO + Fe2+ + 3 [Oxidized NADPH---hemoprotein reductase] + 3 H2O (R00311, EC 1.14.14.18). Catalysed by heme oxygenase 1: HMOX1 (125434154); heme oxygenase 2: HMOX2 (125431054).
Fe2+ => Fe3+. Oxygen + 4 Fe2+ + 4 H+ <=> 4 Fe3+ + 2 H2O (R00078, EC 1.16.3.1). Catalysed by ferritin heavy chain: 125425174, FTH1 (125427199), 125431471, 125435932, 125438032, 125445067, 125445228; ceruloplasmin: CP (125437823); hephaestin: 125425320, 125425370, HEPHL1 (125431458); frataxin: FXN (125437275).
Biliverdin => Bilirubin. Bilirubin + NAD+ <=> Biliverdin + NADH + H+ (R02391, EC 1.3.1.24). Catalysed by biliverdin reductase: BLVRA (125441181); biliverdin reductase / flavin reductase: BLVRB (125430722).
Bilirubin => Bilirubin beta-diglucuronide. 2 UDP-glucuronate + Bilirubin <=> 2 UDP + Bilirubin beta-diglucuronide (R02389, EC 2.4.1.17). Catalysed by glucuronosyltransferase: 125434740, 125438052, 125441039.
Bilirubin beta-diglucuronide => D-Urobilinogen. Bilirubin beta-diglucuronide + 2 H2O + 3 Reduced acceptor <=> D-Urobilinogen + 2 D-Glucuronate + 3 Acceptor (R04979, EC 3.2.1.31). Catalysed by beta-glucuronidase: GUSB (125446050).
Biliverdin => Bilirubin. Bilirubin + NADP+ <=> Biliverdin + NADPH + H+ (R02393, EC 1.3.1.24). Catalysed by biliverdin reductase: BLVRA; biliverdin reductase / flavin reductase: BLVRB.
Heme => Cytochrome c. Cytochrome c <=> Apocytochrome c + Heme (R02480, EC 4.4.1.17). Catalysed by cytochrome c heme-lyase: 125433767.
Heme => Heme O. Heme + H2O + trans,trans-Farnesyl diphosphate <=> Heme O + Diphosphate (R07411, EC 2.5.1.141). Catalysed by heme o synthase: 125429178.
Heme O => Heme A. Heme O + H2O + 2 Acceptor <=> Heme A + 2 Reduced acceptor (R07412, EC 1.17.99.9). Catalysed by heme a synthase: COX15 (125437635).
Cob(I)alamin => Cobamide coenzyme. ATP + Cob(I)alamin <=> Triphosphate + Cobamide coenzyme (R01492, EC 2.5.1.17). Catalysed by cob(I)alamin adenosyltransferase: MMAB.
Cobinamide => Adenosyl cobinamide. ATP + Cobinamide <=> Triphosphate + Adenosyl cobinamide (R07268, EC 2.5.1.17). Catalysed by cob(I)alamin adenosyltransferase: MMAB.

## Modules complete in this genome
Heme biosynthesis, animals and fungi, glycine => heme (M00868)
